A KEGG organism pathway
Organism: Candidatus Methylospira mobilis (Prokaryotes > Bacteria > other Gammaproteobacteria > Methylospira)
Derived from the reference map by orthology, which does not show that the pathway is active here.

[Reaction sequence 1]
1. L-Glutamate => gamma-L-Glutamyl-L-cysteine. ATP + L-Glutamate + L-Cysteine <=> ADP + Orthophosphate + gamma-L-Glutamyl-L-cysteine (R00894, EC 6.3.2.2). Catalysed by glutamate---cysteine ligase: F6R98_04315.
2. gamma-L-Glutamyl-L-cysteine => Glutathione. ATP + gamma-L-Glutamyl-L-cysteine + Glycine <=> ADP + Orthophosphate + Glutathione (R00497, EC 6.3.2.3). Catalysed by glutathione synthase: gshB (F6R98_06725).

[Further reactions]
  NADPH + Glutathione disulfide => NADP+ + Glutathione. 2 Glutathione + NADP+ <=> Glutathione disulfide + NADPH + H+ (R00115, EC 1.8.1.7). Catalysed by glutathione reductase (NADPH): gor (F6R98_20415).
  Glutathione => Cys-Gly + L-Glutamate. Glutathione + H2O <=> Cys-Gly + L-Glutamate (R00494, EC 3.4.19.13). Catalysed by gamma-glutamyltranspeptidase / glutathione hydrolase: ggt (F6R98_09070).
  Cys-Gly => Glycine + L-Cysteine. Cys-Gly + H2O <=> L-Cysteine + Glycine (R00899, EC 3.4.11.1, 3.4.11.2). Catalysed by leucyl aminopeptidase: F6R98_10170; aminopeptidase N: pepN (F6R98_11655).
  Glutathione + L-Amino acid => (5-L-Glutamyl)-L-amino acid + Cys-Gly. Glutathione + L-Amino acid <=> Cys-Gly + (5-L-Glutamyl)-L-amino acid (R01262, EC 2.3.2.2). Catalysed by gamma-glutamyltranspeptidase / glutathione hydrolase: ggt.
  RX + Glutathione => R-S-Glutathione. RX + Glutathione <=> Halide + R-S-Glutathione (R03522, EC 2.5.1.18). Catalysed by glutathione S-transferase: gstA (F6R98_02625), F6R98_15905, F6R98_12955, gstA (F6R98_19505), F6R98_20770.
  R-S-Glutathione => R-S-Cysteinylglycine + L-Glutamate. R-S-Glutathione + H2O <=> R-S-Cysteinylglycine + L-Glutamate (R03916, EC 2.3.2.2). Catalysed by gamma-glutamyltranspeptidase / glutathione hydrolase: ggt.
  R-S-Cysteinylglycine => S-Substituted L-cysteine + Glycine. R-S-Cysteinylglycine + H2O <=> S-Substituted L-cysteine + Glycine (R04951, EC 3.4.11.1, 3.4.11.2). Catalysed by leucyl aminopeptidase: F6R98_10170; aminopeptidase N: pepN.
  NADP+ => NADPH. 6-Phospho-D-gluconate + NADP+ <=> D-Ribulose 5-phosphate + CO2 + NADPH + H+ (R01528, EC 1.1.1.44). Catalysed by 6-phosphogluconate dehydrogenase: gndA (F6R98_13275).
  NADP+ => NADPH. beta-D-Glucose 6-phosphate + NADP+ <=> D-Glucono-1,5-lactone 6-phosphate + NADPH + H+ (R02736, EC 1.1.1.363, 1.1.1.49). Catalysed by glucose-6-phosphate 1-dehydrogenase: F6R98_07020, zwf (F6R98_07860).
  Putrescine => Spermidine. S-Adenosylmethioninamine + Putrescine <=> 5'-Methylthioadenosine + Spermidine (R01920, EC 2.5.1.16). Catalysed by spermidine synthase: speE (F6R98_17900).
  Cadaverine => Aminopropylcadaverine. S-Adenosylmethioninamine + Cadaverine <=> 5'-Methylthioadenosine + Aminopropylcadaverine (R08359, EC 2.5.1.16). Catalysed by spermidine synthase: speE.

Name of this pathway: Glutathione metabolism - Candidatus Methylospira mobilis
KEGG pathway mmob00480
Class: Metabolism > Metabolism of other amino acids

[Modules complete in this genome]
  Glutathione biosynthesis, glutamate => glutathione (M00118)
